One subsystem of EMBL GEMs Treponema caldarium DSM 7334, a genome-scale metabolic model of Treponema caldarium DSM 7334: 5 reactions and 6 genes.
The model file names no subsystems; reactions are grouped by the subsystem or pathway that their identifiers have in BiGG, VMH, KEGG or MetaCyc, so a group may be only a fragment of its pathway.

- L-Malate + NAD+ => CO2 + NADH + Pyruvate in the cytosol. Malic enzyme (NAD) (EC 1.1.1.39), encoded by WP_013970176.1.
- L-Malate + NADP+ => CO2 + NADPH + Pyruvate in the cytosol. Malic enzyme (NADP) (EC 1.1.1.40), encoded by WP_013970176.1.
- H2O + Diphosphate => H+ + 2 Phosphate in the cytosol. Inorganic diphosphatase (EC 3.6.1.1), encoded by WP_013969588.1 or WP_013969872.1 or WP_013969875.1 or WP_013969967.1.
- H2O + Inorganic triphosphate => H+ + Phosphate + Diphosphate in the cytosol. Inorganic triphosphatase (EC 3.6.1.25), encoded by WP_013969588.1 or WP_013969875.1 or WP_013969967.1.
- ATP + Oxaloacetate => ADP + CO2 + Phosphoenolpyruvate in the cytosol. Phosphoenolpyruvate carboxykinase (EC 4.1.1.49), encoded by WP_013969778.1.

Genes: WP_013970176.1, WP_013969588.1, WP_013969872.1, WP_013969875.1, WP_013969967.1, WP_013969778.1

Subsystem: Anaplerotic Reactions